Biosynthesis of type II polyketide backbone - Streptomyces liangshanensis
KEGG pathway slia01056
Organism: Streptomyces liangshanensis (Prokaryotes > Bacteria > Actinomycetota > Streptomyces)
Derived from the reference map by orthology, which does not show that the pathway is active here.
Class: Metabolism > Metabolism of terpenoids and polyketides

[Reactions]
Malonyl-CoA => 3,5,7,9,11,13,15-Heptaoxo-hexadecanoyl-[acp]. 8 Malonyl-CoA + Acyl-carrier protein <=> 3,5,7,9,11,13,15-Heptaoxo-hexadecanoyl-[acp] + 8 CO2 + 8 CoA (R09258, EC 2.3.1.-). Catalysed by minimal PKS ketosynthase (KS/KS alpha): HA039_05715; minimal PKS chain-length factor (CLF/KS beta): HA039_05720; minimal PKS acyl carrier protein: HA039_05730.
3,5,7,9,11,13,15-Heptaoxo-hexadecanoyl-[acp] <=> 7,9,12-Octaketide intermediate 1 (R09259). Catalysed by minimal PKS ketosynthase (KS/KS alpha): HA039_05715; minimal PKS chain-length factor (CLF/KS beta): HA039_05720; minimal PKS acyl carrier protein: HA039_05730.
7,9,12-Octaketide intermediate 1 => 7,9,12-Octaketide intermediate 2. 7,9,12-Octaketide intermediate 1 + NADPH + H+ <=> 7,9,12-Octaketide intermediate 2 + NADP+ (R09262, EC 1.1.1.-). Catalysed by ketoreductase: fabG (HA039_01270), HA039_05700.
Malonamoyl-[acyl-carrier protein] + Malonyl-CoA => 18-Carbamoyl-3,5,7,9,11,13,15,17-octaoxooctadecanoyl-[acp]. Malonamoyl-[acyl-carrier protein] + 8 Malonyl-CoA <=> 18-Carbamoyl-3,5,7,9,11,13,15,17-octaoxooctadecanoyl-[acp] + 8 CO2 + 8 CoA (R11516, EC 2.3.1.260). Catalysed by minimal PKS ketosynthase (KS/KS alpha): HA039_05715; minimal PKS chain-length factor (CLF/KS beta): HA039_05720; minimal PKS acyl carrier protein: HA039_05730.
18-Carbamoyl-3,5,7,9,11,13,15,17-octaoxooctadecanoyl-[acp] => C-9 Reduced nonaketamide. 18-Carbamoyl-3,5,7,9,11,13,15,17-octaoxooctadecanoyl-[acp] + NADPH + H+ <=> C-9 Reduced nonaketamide + NADP+ (R06642, EC 1.1.1.-). Catalysed by ketoreductase: fabG, HA039_05700.
Malonyl-CoA => 3,5,7,9,11,13,15,17,19-Nonaoxo-eicosanoyl-[acp]. 10 Malonyl-CoA + Acyl-carrier protein <=> 3,5,7,9,11,13,15,17,19-Nonaoxo-eicosanoyl-[acp] + 10 CO2 + 10 CoA (R06643, EC 2.3.1.235, 2.3.1.-). Catalysed by minimal PKS ketosynthase (KS/KS alpha): HA039_05715; minimal PKS chain-length factor (CLF/KS beta): HA039_05720; minimal PKS acyl carrier protein: HA039_05730.
7,9,12-Decaketide intermediate 1 => 7,9,12-Decaketide intermediate 2. 7,9,12-Decaketide intermediate 1 + NADPH + H+ <=> 7,9,12-Decaketide intermediate 2 + NADP+ (R09263, EC 1.1.1.-). Catalysed by ketoreductase: fabG, HA039_05700.
3,5,7,9,11,13,15,17,19-Nonaoxo-eicosanoyl-[acp] => 7,12-Decaketide intermediate 1. 3,5,7,9,11,13,15,17,19-Nonaoxo-eicosanoyl-[acp] <=> 7,12-Decaketide intermediate 1 + H2O (R09268, EC 4.2.1.-). Catalysed by C7-C12 aromatase (ARO/CYC): HA039_05735.
Acetyl-CoA + Malonyl-CoA => 3,5,7,9,11,13,15-Heptaoxo-hexadecanoyl-[acp]. Acetyl-CoA + 7 Malonyl-CoA + Acyl-carrier protein <=> 3,5,7,9,11,13,15-Heptaoxo-hexadecanoyl-[acp] + 7 CO2 + 7 CoA (R06635, EC 2.3.1.-). Catalysed by minimal PKS ketosynthase (KS/KS alpha): HA039_05715; minimal PKS chain-length factor (CLF/KS beta): HA039_05720; minimal PKS acyl carrier protein: HA039_05730.
Butanoyl-CoA + Malonyl-CoA => 3,5,7,9,11,13,15-Heptaoxo-octadecanoyl-[acp]. Butanoyl-CoA + 7 Malonyl-CoA + Acyl-carrier protein <=> 3,5,7,9,11,13,15-Heptaoxo-octadecanoyl-[acp] + 7 CO2 + 7 CoA (R06637, EC 2.3.1.-). Catalysed by minimal PKS ketosynthase (KS/KS alpha): HA039_05715; minimal PKS chain-length factor (CLF/KS beta): HA039_05720; minimal PKS acyl carrier protein: HA039_05730.
Malonyl-CoA + Propanoyl-CoA => 3,5,7,9,11,13,15,17,19-Nonaoxo-henicosanoyl-[acp]. Propanoyl-CoA + 9 Malonyl-CoA + Acyl-carrier protein <=> 3,5,7,9,11,13,15,17,19-Nonaoxo-henicosanoyl-[acp] + 9 CO2 + 9 CoA (R06644, EC 2.3.1.-). Catalysed by minimal PKS ketosynthase (KS/KS alpha): HA039_05715; minimal PKS chain-length factor (CLF/KS beta): HA039_05720; minimal PKS acyl carrier protein: HA039_05730.
Links 7,9,12-Decaketide intermediate 4 and 7,9,12-Decaketide intermediate 5. 7,9,12-Decaketide intermediate 4 + NADPH + H+ <=> 7,9,12-Decaketide intermediate 5 + NADP+ (R09264, EC 1.1.1.-). Catalysed by ketoreductase: fabG, HA039_05700.
Butanoyl-CoA + Malonyl-CoA => 3,5,7,9,11,13,15,17,19-Nonaoxo-docosanoyl-[acp]. Butanoyl-CoA + 9 Malonyl-CoA + Acyl-carrier protein <=> 3,5,7,9,11,13,15,17,19-Nonaoxo-docosanoyl-[acp] + 9 CO2 + 9 CoA (R06645, EC 2.3.1.-). Catalysed by minimal PKS ketosynthase (KS/KS alpha): HA039_05715; minimal PKS chain-length factor (CLF/KS beta): HA039_05720; minimal PKS acyl carrier protein: HA039_05730.

[Modules complete in this genome]
Type II polyketide backbone biosynthesis, acyl-CoA + malonyl-CoA => polyketide (M00778)
